Organism: Marinibacterium profundimaris. Proteins placed by automatic annotation (unreviewed entries).

Member: 4-hydroxybenzoate polyprenyltransferase (EC 2.5.1.39). Genes: ubiA (ATO3_11965, A0A225NQ80)
  all-trans-octaprenyl diphosphate + 4-hydroxybenzoate = 4-hydroxy-3-(all-trans-octaprenyl)benzoate + diphosphate [RHEA:27782]
Member: 2-methoxy-6-polyprenyl-1,4-benzoquinol methylase (EC 2.1.1.201); demethylmenaquinone methyltransferase (EC 2.1.1.163). Genes: ubiE (ATO3_05390, A0A225NS48)
  a 2-methoxy-6-(all-trans-polyprenyl)benzene-1,4-diol + S-adenosyl-L-methionine = a 5-methoxy-2-methyl-3-(all-trans-polyprenyl)benzene-1,4-diol + S-adenosyl-L-homocysteine + H(+) [RHEA:28286]
  a 2-demethylmenaquinol + S-adenosyl-L-methionine = a menaquinol + S-adenosyl-L-homocysteine + H(+) [RHEA:42640]
Member: 3-demethylubiquinol 3-O-methyltransferase (EC 2.1.1.64); 2-polyprenyl-6-hydroxyphenol methylase (EC 2.1.1.222). Genes: ubiG (ATO3_06025, A0A225NMK4)
  a 3-demethylubiquinol + S-adenosyl-L-methionine = a ubiquinol + S-adenosyl-L-homocysteine + H(+) [RHEA:44380]
  a 3-(all-trans-polyprenyl)benzene-1,2-diol + S-adenosyl-L-methionine = a 2-methoxy-6-(all-trans-polyprenyl)phenol + S-adenosyl-L-homocysteine + H(+) [RHEA:31411]
Other members. Genes: ATO3_16305 (A0A225NGC3), ATO3_13095 (A0A225NK97), ATO3_05395 (A0A225NMX7)

Pathway: ubiquinone biosynthesis (cofactor biosynthesis) in Marinibacterium profundimaris.
